A0A8I6AMI0
Organism: Rattus norvegicus (translated from human by orthology)
Identifier: A0A8I6AMI0

Regulation collected from pathway and interaction resources:
A0A0G2JSI8 regulates transcription of A0A8I6AMI0 [HTRIdb; PMID 20610535]
Foxp3 regulates transcription of A0A8I6AMI0 [HTRIdb; PMID 20554955]
Binding partners, no direction known: Klhdc2 [ELM, HINT; PMID 30526872, 22119785, 33961781]